Organism: Paracoccus sanguinis. Proteins placed by automatic annotation (unreviewed entries).

Member: pyrroloquinoline-quinone synthase (EC 1.3.3.11). Genes: pqqC (SAMN05444276_102900, A0A1H2YKW2)
  6-(2-amino-2-carboxyethyl)-7,8-dioxo-1,2,3,4,7,8-hexahydroquinoline-2,4-dicarboxylate + 3 O2 = pyrroloquinoline quinone + 2 H2O2 + 2 H2O + H(+) [RHEA:10692]
Member: PqqA peptide cyclase (EC 1.21.98.4). Genes: pqqE (SAMN05444276_102898, A0A1H2YKQ9)
  [PQQ precursor protein] + S-adenosyl-L-methionine = E-Y cross-linked-[PQQ precursor protein] + 5'-deoxyadenosine + L-methionine + H(+) [RHEA:56836]
Other members. Genes: pqqA (SAMN05444276_102902, A0A099GF57), SAMN05444276_102899 (A0A1H2YLF7), pqqB (SAMN05444276_102901, A0A1H2YML2)

Pathway: pyrroloquinoline quinone biosynthesis (cofactor biosynthesis) in Paracoccus sanguinis.
